L-histidine biosynthesis in Cryobacterium suzukii

Class: Amino-acid biosynthesis. Proteins placed by automatic annotation (unreviewed entries).

Sub-pathway: L-histidine from 5-phospho-alpha-D-ribose 1-diphosphate
Step 1 of 9: ATP phosphoribosyltransferase (EC 2.4.2.17). Genes: hisG (E3T39_02950, A0A4R9AIT0)
  1-(5-phospho-beta-D-ribosyl)-ATP + diphosphate = 5-phospho-alpha-D-ribose 1-diphosphate + ATP [RHEA:18473]
Step 2 of 9: phosphoribosyl-ATP diphosphatase (EC 3.6.1.31). Genes: hisE (E3T39_02945, A0A4R9AKA6)
  1-(5-phospho-beta-D-ribosyl)-ATP + H2O = 1-(5-phospho-beta-D-ribosyl)-5'-AMP + diphosphate + H(+) [RHEA:22828]
Step 3 of 9: phosphoribosyl-AMP cyclohydrolase (EC 3.5.4.19); phosphoribosyl-ATP diphosphatase (EC 3.6.1.31). Genes: hisI (E3T39_02960, A0A4R9AJD7)
  1-(5-phospho-beta-D-ribosyl)-5'-AMP + H2O = 1-(5-phospho-beta-D-ribosyl)-5-[(5-phospho-beta-D-ribosylamino)methylideneamino]imidazole-4-carboxamide [RHEA:20049]
  1-(5-phospho-beta-D-ribosyl)-ATP + H2O = 1-(5-phospho-beta-D-ribosyl)-5'-AMP + diphosphate + H(+) [RHEA:22828]
Step 4 of 9: 1-(5-phosphoribosyl)-5-[(5-phosphoribosylamino)methylideneamino]imidazole-4-carboxamide isomerase (EC 5.3.1.16). Genes: priA (E3T39_09920, A0A4R9AER0)
  1-(5-phospho-beta-D-ribosyl)-5-[(5-phospho-beta-D-ribosylamino)methylideneamino]imidazole-4-carboxamide = 5-[(5-phospho-1-deoxy-D-ribulos-1-ylimino)methylamino]-1-(5-phospho-beta-D-ribosyl)imidazole-4-carboxamide [RHEA:15469]
Step 5 of 9: imidazole glycerol-phosphate synthase (EC 4.3.2.10). Genes: hisF (E3T39_02955, A0A4R9AIN4)
  5-[(5-phospho-1-deoxy-D-ribulos-1-ylimino)methylamino]-1-(5-phospho-beta-D-ribosyl)imidazole-4-carboxamide + L-glutamine = D-erythro-1-(imidazol-4-yl)glycerol 3-phosphate + 5-amino-1-(5-phospho-beta-D-ribosyl)imidazole-4-carboxamide + L-glutamate + H(+) [RHEA:24793]
Step 5 of 9: imidazole glycerol-phosphate synthase (EC 4.3.2.10); glutaminase (EC 3.5.1.2). Genes: hisH (E3T39_09925, A0A4R9AD69)
  5-[(5-phospho-1-deoxy-D-ribulos-1-ylimino)methylamino]-1-(5-phospho-beta-D-ribosyl)imidazole-4-carboxamide + L-glutamine = D-erythro-1-(imidazol-4-yl)glycerol 3-phosphate + 5-amino-1-(5-phospho-beta-D-ribosyl)imidazole-4-carboxamide + L-glutamate + H(+) [RHEA:24793]
  L-glutamine + H2O = L-glutamate + NH4(+) [RHEA:15889]
Step 6 of 9: imidazoleglycerol-phosphate dehydratase (EC 4.2.1.19). Genes: hisB (E3T39_09930, A0A4R9AD60)
  D-erythro-1-(imidazol-4-yl)glycerol 3-phosphate = 3-(imidazol-4-yl)-2-oxopropyl phosphate + H2O [RHEA:11040]
Step 7 of 9: histidinol-phosphate transaminase (EC 2.6.1.9). Genes: hisC (E3T39_09935, A0A4R9ADS6)
  L-histidinol phosphate + 2-oxoglutarate = 3-(imidazol-4-yl)-2-oxopropyl phosphate + L-glutamate [RHEA:23744]
Step 9 of 9: histidinol dehydrogenase (EC 1.1.1.23). Genes: hisD (E3T39_08140, A0A4R9AF96)
  L-histidinol + 2 NAD(+) + H2O = L-histidine + 2 NADH + 3 H(+) [RHEA:20641]

Not placed at a step:
Other members. Genes: hisD (E3T39_01040, A0A4R9AJK4)
